A KEGG organism pathway
Organism: Streptomyces vinaceusdrappus (Prokaryotes > Bacteria > Actinomycetota > Streptomyces)
The steps and any description are KEGG's general ones. This genome's genes are matched to them by orthology.
Only part of this genome's gene assignments is listed here.

## Reactions
* dTDP-glucose => dTDP-4-oxo-6-deoxy-D-glucose. dTDP-glucose <=> dTDP-4-oxo-6-deoxy-D-glucose + H2O (R06513, EC 4.2.1.46). Catalysed by dTDP-glucose 4,6-dehydratase: rfbB (N6Q81_30190).
* D-Glucose 1-phosphate <=> D-Glucose 6-phosphate (R08639, EC 5.4.2.2). Catalysed by phosphoglucomutase: pgm (N6Q81_02985).

This pathway is Streptomycin biosynthesis - Streptomyces vinaceusdrappus.
KEGG pathway svq00521
Class: Metabolism > Biosynthesis of other secondary metabolites
